EIF5A hypusination in Sparassis crispa

Class: Protein modification. Proteins placed by automatic annotation (unreviewed entries).

Member: deoxyhypusine monooxygenase (EC 1.14.99.29). Genes: LIA1 (SCP_0501650, A0A401GLR1)
  [eIF5A protein]-deoxyhypusine + AH2 + O2 = [eIF5A protein]-hypusine + A + H2O [RHEA:14101]
